# Phenylalanine metabolism - Methyloligella sp. GL2
KEGG pathway metg00360
Organism: Methyloligella sp. GL2 (Prokaryotes > Bacteria > Alphaproteobacteria > Methyloligella)
The steps and any description are KEGG's general ones. This genome's genes are matched to them by orthology.
Class: Metabolism > Amino acid metabolism

[Reactions]
* (3S)-3-Hydroxyadipyl-CoA => 3-Oxoadipyl-CoA. (3S)-3-Hydroxyadipyl-CoA + NAD+ <=> 3-Oxoadipyl-CoA + NADH + H+ (R06941, EC 1.1.1.157). Catalysed by 3-hydroxybutyryl-CoA dehydrogenase: HT051_03050.
* Phenylpyruvate <=> L-Phenylalanine. L-Phenylalanine + 2-Oxoglutarate <=> Phenylpyruvate + L-Glutamate (R00694, EC 2.6.1.1, 2.6.1.9). Catalysed by aspartate aminotransferase: HT051_06165; histidinol-phosphate aminotransferase: HT051_02715.
* D-Phenylalanine => Phenylpyruvate. D-Phenylalanine + H2O + Quinone <=> Phenylpyruvate + Ammonia + Hydroquinone (R01374, EC 1.4.5.1). Catalysed by D-amino-acid dehydrogenase: HT051_03895.
* Phenylacetaldehyde <=> Phenylacetic acid. Phenylacetaldehyde + NAD+ + H2O <=> Phenylacetic acid + NADH + H+ (R02536, EC 1.2.1.39). Catalysed by phenylacetaldehyde dehydrogenase: HT051_06605.
* D-Phenylalanine <=> Phenylpyruvate. D-Phenylalanine + 2-Oxoglutarate <=> Phenylpyruvate + D-Glutamate (R01582, EC 2.6.1.21). Catalysed by D-alanine transaminase: HT051_10920.
* 2-Phenylacetamide => Phenylacetic acid. 2-Phenylacetamide + H2O <=> Phenylacetic acid + Ammonia (R02540, EC 3.5.1.4). Catalysed by amidase: HT051_02475.
* L-Phenylalanine => 2-Phenylacetamide. L-Phenylalanine + Oxygen <=> 2-Phenylacetamide + CO2 (R00698, EC 1.11.1.21). Catalysed by catalase-peroxidase: katG (HT051_11445).
* Phenethylamine <=> Phenylacetaldehyde. Phenethylamine + Oxygen + H2O <=> Phenylacetaldehyde + Ammonia + Hydrogen peroxide (R02613, EC 1.4.3.21). Catalysed by primary-amine oxidase: HT051_11960.
